# Amino sugar and nucleotide sugar metabolism - Oenococcus alcoholitolerans
KEGG pathway oao00520
Organism: Oenococcus alcoholitolerans (Prokaryotes > Bacteria > Bacilli > Oenococcus)
Derived from the reference map by orthology, which does not show that the pathway is active here.
Only part of this genome's gene assignments is listed here.
Class: Metabolism > Glycan biosynthesis and metabolism

Reactions:
UDP-glucose <=> UDP-alpha-D-galactose (R00291, EC 5.1.3.2). Catalysed by UDP-glucose 4-epimerase: galE (ACKP2L_06520).
D-Fructose => D-Fructose 6-phosphate. ATP + D-Fructose <=> ADP + D-Fructose 6-phosphate (R00760, EC 2.7.1.4). Catalysed by fructokinase: scrK (ACKP2L_01155).

Modules complete in this genome:
UDP-Galf biosynthesis, UDP-Glc => UDP-Galf (M01004)
